# Arginine and proline metabolism - Cuniculiplasma divulgatum
KEGG pathway cdiv00330
Organism: Cuniculiplasma divulgatum (Prokaryotes > Archaea > Thermoplasmatota > Cuniculiplasma)
Derived from the reference map by orthology, which does not show that the pathway is active here.
Class: Metabolism > Amino acid metabolism

## Polyamine biosynthesis, arginine => agmatine => putrescine => spermidine (module M00133, complete in this genome)
(1) L-Arginine => Agmatine. L-Arginine <=> Agmatine + CO2 (R00566, EC 4.1.1.19). Catalysed by arginine decarboxylase: CPM_1327.
(2) Agmatine => Putrescine. Agmatine + H2O <=> Putrescine + Urea (R01157, EC 3.5.3.11). Catalysed by agmatinase: CPM_1440.
(3) New starting compound: S-Adenosyl-L-methionine => S-Adenosylmethioninamine. S-Adenosyl-L-methionine + H+ <=> S-Adenosylmethioninamine + CO2 (R00178, EC 4.1.1.50). Catalysed by S-adenosylmethionine decarboxylase: CPM_1338.
(4) S-Adenosylmethioninamine + Putrescine => Spermidine. S-Adenosylmethioninamine + Putrescine <=> 5'-Methylthioadenosine + Spermidine (R01920, EC 2.5.1.16). Catalysed by spermidine synthase: CPM_1668.

## Proline degradation, proline => glutamate (module M00970, complete in this genome)
(1) L-Proline => (S)-1-Pyrroline-5-carboxylate. L-Proline + Quinone <=> (S)-1-Pyrroline-5-carboxylate + Hydroquinone (R01253, EC 1.5.5.2). Catalysed by proline dehydrogenase: CPM_0426.
(2) (S)-1-Pyrroline-5-carboxylate <=> L-Glutamate 5-semialdehyde. L-Glutamate 5-semialdehyde <=> (S)-1-Pyrroline-5-carboxylate + H2O (R03314). Non-enzymatic.
(3) L-Glutamate 5-semialdehyde => L-Glutamate. L-Glutamate 5-semialdehyde + NADP+ + H2O <=> L-Glutamate + NADPH + H+ (R13148, EC 1.2.1.88). Catalysed by 1-pyrroline-5-carboxylate dehydrogenase: CPM_1334.

## Further reactions
* N-Methylhydantoin <=> N-Carbamoylsarcosine. ATP + N-Methylhydantoin + 2 H2O <=> ADP + Orthophosphate + N-Carbamoylsarcosine (R03187, EC 3.5.2.14). Catalysed by N-methylhydantoinase A: CPM_0696; N-methylhydantoinase B: CPM_0695.
* L-Glutamate 5-semialdehyde => L-Glutamate. L-Glutamate 5-semialdehyde + NAD+ + H2O <=> L-Glutamate + NADH + H+ (R00245, EC 1.2.1.88). Catalysed by 1-pyrroline-5-carboxylate dehydrogenase: CPM_1334.
* (S)-1-Pyrroline-5-carboxylate => L-Glutamate. (S)-1-Pyrroline-5-carboxylate + NAD+ + 2 H2O <=> L-Glutamate + NADH + H+ (R00707, EC 1.2.1.88). Catalysed by 1-pyrroline-5-carboxylate dehydrogenase: CPM_1334.
* L-4-Hydroxyglutamate semialdehyde => L-erythro-4-Hydroxyglutamate. L-erythro-4-Hydroxyglutamate + NADH + H+ <=> L-4-Hydroxyglutamate semialdehyde + NAD+ + H2O (R05051, EC 1.2.1.88). Catalysed by 1-pyrroline-5-carboxylate dehydrogenase: CPM_1334.
* L-erythro-4-Hydroxyglutamate => (4R)-4-Hydroxy-2-oxoglutarate. L-erythro-4-Hydroxyglutamate + 2-Oxoglutarate <=> (4R)-4-Hydroxy-2-oxoglutarate + L-Glutamate (R05052, EC 2.6.1.1). Catalysed by aspartate aminotransferase: CPM_0809.
* L-1-Pyrroline-3-hydroxy-5-carboxylate => L-erythro-4-Hydroxyglutamate. L-1-Pyrroline-3-hydroxy-5-carboxylate + NAD+ + 2 H2O <=> L-erythro-4-Hydroxyglutamate + NADH + H+ (R04444, EC 1.2.1.88). Catalysed by 1-pyrroline-5-carboxylate dehydrogenase: CPM_1334.
* L-1-Pyrroline-3-hydroxy-5-carboxylate => L-erythro-4-Hydroxyglutamate. L-1-Pyrroline-3-hydroxy-5-carboxylate + NADP+ + 2 H2O <=> L-erythro-4-Hydroxyglutamate + NADPH + H+ (R04445, EC 1.2.1.88). Catalysed by 1-pyrroline-5-carboxylate dehydrogenase: CPM_1334.

## Modules complete in this genome
* Polyamine biosynthesis, arginine => agmatine => putrescine => spermidine (M00133)
* Proline degradation, proline => glutamate (M00970)
